# Cellular respiration

Organism: Cyanidioschyzon merolae
Source: MapMan bin assignment (Mercator4 X4, Ensembl Plants 39)

Cellular respiration > glycolysis (11):
CYME_CMH052C CYME_CMT034C CYME_CMP260C CYME_CMC021C CYME_CMK041C CYME_CMA030C CYME_CMR395C CYME_CMT117C CYME_CMI049C CYME_CMD108C CYME_CMJ305C

Cellular respiration > pyruvate oxidation (4):
CYME_CMM299C, CYME_CMR225C, CYME_CMS327C, CYME_CMT256C

Cellular respiration > tricarboxylic acid cycle (11):
- CYME_CMD058C (fumarate hydratase precursor)
- CYME_CMF068C (2-oxoglutarate dehydrogenase, E1 component)
- CYME_CMH132C (succinyl-CoA synthetase alpha chain)
- CYME_CMJ055C (2-oxoglutarate dehydrogenase E2 component)
- CYME_CMM299C (dihydrolipoamide dehydrogenase)
- CYME_CMQ191C (citrate synthase, mitochondrial precursor)
- CYME_CMS272C (isocitrate dehydrogenase subunit 2, mitochondrial precursor)
- CYME_CMT209C (succinate--CoA ligase, mitochondrial precursor)
- CYME_CMT582C (succinate dehydrogenase flavoprotein subunit precursor)
- sdhB
- sdhC

Cellular respiration > oxidative phosphorylation (72):
CYME_CMM034C, nad1, CYME_CMG064C, CMT198C, CYME_CMR404C, CYME_CMG215C, CYME_CMJ036C, nad6, cox3, nad2, CYME_CMN223C, nad3, CYME_CML098C, CYME_CMC099C, CYME_CMC118C, CYME_CMQ200C, CYME_CMJ212C, yejR or ccmF, yejU or ymf4 or ccmC, CYME_CMT434C, CYME_CMP152C, CYME_CMJ245C, CYME_CMM267C, CYME_CMQ318C, atp6,
CYME_CMJ185C, CYME_CMR178C, CYME_CMD048C, CMK260C, CYME_CME118C, CYME_CME198C, CYME_CMO244C, CYME_CMI262C, CYME_CMM030C, cox1, nad5, CYME_CMR083C, CMR289C, CYME_CMI095C, CYME_CMS431C, CYME_CMN204C, cox2, CYME_CMH063C, CYME_CMK031C, CYME_CMN127C, CYME_CMH197C, CYME_CMS223C, CMC091C, CYME_CMN320C, CYME_CMJ211C,
CYME_CMM178C, CYME_CMO239C, CYME_CMI118C, CYME_CMQ160C, nad4, CYME_CMM104C, CYME_CMN078C, CYME_CMA090C, atp9, CYME_CMQ432C, CYME_CMR188C, cytb, atp8, CYME_CMO080C, CYME_CMG004C, CYME_CML029C, CYME_CMI072C, CYME_CMK178C, CYME_CMI186C, CYME_CMI200C, CMM052C, nad4L

Identifier: 2
Child terms with annotated genes: Cellular respiration > glycolysis (11); Cellular respiration > pyruvate oxidation (4); Cellular respiration > tricarboxylic acid cycle (11); Cellular respiration > oxidative phosphorylation (72)
